Degradation of flavonoids - Methylococcus capsulatus
KEGG pathway mca00946
Organism: Methylococcus capsulatus (Prokaryotes > Bacteria > other Gammaproteobacteria > Methylococcus)
Genes are placed on KEGG's reference pathway by orthology. The organism may not use every step.
Class: Metabolism > Biosynthesis of other secondary metabolites

## Reactions
- Daidzin => Daidzein. Daidzin + H2O <=> Daidzein + beta-D-Glucose (R13051, EC 3.2.1.21). Catalysed by beta-glucosidase: bgl (MCA1578).
- Genistin => Genistein. Genistin + H2O <=> Genistein + beta-D-Glucose (R13052, EC 3.2.1.21). Catalysed by beta-glucosidase: bgl.
- Isoquercitrin => Quercetin. Isoquercitrin + H2O <=> Quercetin + beta-D-Glucose (R13065, EC 3.2.1.21). Catalysed by beta-glucosidase: bgl.
- Naringenin 7-O-beta-D-glucoside => Naringenin. Naringenin 7-O-beta-D-glucoside + H2O <=> Naringenin + beta-D-Glucose (R13081, EC 3.2.1.21). Catalysed by beta-glucosidase: bgl.
